Organism: Dermatophilus congolensis. Proteins placed by automatic annotation (unreviewed entries).

Sub-pathway: FMN from riboflavin (ATP route)
Step 1 of 1: riboflavin kinase (EC 2.7.1.26); FAD synthase (EC 2.7.7.2). Genes: ribF (SAMEA4475696_01137, A0A239VG28)
  riboflavin + ATP = FMN + ADP + H(+) [RHEA:14357]
  FMN + ATP + H(+) = FAD + diphosphate [RHEA:17237]

Pathway: FMN biosynthesis (cofactor biosynthesis) in Dermatophilus congolensis.
